KBase model GCF_000350305.1: Vitamin B6 metabolism
Organism: Thermoplasmatales archaeon BRNA1
7 reactions and 4 genes.
The model file names no subsystems; reactions are grouped by the subsystem or pathway that their identifiers have in BiGG, VMH, KEGG or MetaCyc, so a group may be only a fragment of its pathway.

- ATP + Pyridoxal ⇌ ADP + Pyridoxal phosphate + H+ in the cytosol. ATP:pyridoxal 5'-phosphotransferase (EC 2.7.1.35), encoded by TALC_RS03750.
- H2O + 4-(Phosphonooxy)-threonine → Phosphate + 4-Hydroxy-L-threonine in the cytosol. O-Phospho-4-hydroxy-L-threonine phospho-lyase (adding water) (EC 4.2.3.1), encoded by TALC_RS02875.
- ATP + Pyridoxol ⇌ ADP + H+ + Pyridoxine phosphate in the cytosol. ATP:pyridoxine 5'-phosphotransferase (EC 2.7.1.-, 2.7.1.35), encoded by TALC_RS03750.
- ATP + PM ⇌ ADP + H+ + Pyridoxamine phosphate in the cytosol. ATP:pyridoxal 5'-phosphotransferase (EC 2.7.1.35), encoded by TALC_RS03750.
- H2O + O2 + Pyridoxamine phosphate → NH3 + Pyridoxal phosphate + H2O2 in the cytosol. Pyridoxamine-5'-phosphate:oxygen oxidoreductase (deaminating) (EC 1.4.3.5), no gene assigned.
- Pyruvate + Pyridoxamine phosphate → Pyridoxal phosphate + D-Alanine in the cytosol. Pyridoxamine-5'-phosphate:2-oxoglutarate aminotransferase (EC 2.6.1.54), no gene assigned.
- L-Glutamine + Glyceraldehyde3-phosphate + D-Ribulose5-phosphate → 3 H2O + Phosphate + Pyridoxal phosphate + L-Glutamate + H+ in the cytosol. Pyridoxal 5-phosphate synthase, encoded by TALC_RS07025 or TALC_RS07030.

Genes: TALC_RS03750, TALC_RS02875, TALC_RS07025, TALC_RS07030